# Photosynthesis > photophosphorylation > photosystem II > photosynthetic acclimation > non-photochemical quenching (NPQ) > qH-type antenna quenching

Organism: Digitaria exilis
Source: MapMan bin assignment (PLAZA 5.0)

Photosynthesis > photophosphorylation > photosystem II > photosynthetic acclimation > non-photochemical quenching (NPQ) > qH-type antenna quenching > NPQ-regulatory lipocalin (LCNP) (2):
Dexi7A01G0019540 Dexi7B01G0020300

Photosynthesis > photophosphorylation > photosystem II > photosynthetic acclimation > non-photochemical quenching (NPQ) > qH-type antenna quenching > NPQ-regulatory protein (SOQ1) (1):
- Dexi9A01G0037600

Photosynthesis > photophosphorylation > photosystem II > photosynthetic acclimation > non-photochemical quenching (NPQ) > qH-type antenna quenching > NPQ-regulatory protein (ROQH1) (2):
- Dexi9B01G0034150
- Dexi9A01G0035470

Identifier: 1.1.1.5.3.2
Parent bin: Photosynthesis > photophosphorylation > photosystem II > photosynthetic acclimation > non-photochemical quenching (NPQ)
Child terms with annotated genes: Photosynthesis > photophosphorylation > photosystem II > photosynthetic acclimation > non-photochemical quenching (NPQ) > qH-type antenna quenching > NPQ-regulatory lipocalin (LCNP) (2); Photosynthesis > photophosphorylation > photosystem II > photosynthetic acclimation > non-photochemical quenching (NPQ) > qH-type antenna quenching > NPQ-regulatory protein (SOQ1) (1); Photosynthesis > photophosphorylation > photosystem II > photosynthetic acclimation > non-photochemical quenching (NPQ) > qH-type antenna quenching > NPQ-regulatory protein (ROQH1) (2)
